Chromatin organisation > nucleosome remodeling > other chromatin remodeling activities > Rad5/16-like group > chromatin remodeling factor (Ris1)
Punica granatum, MapMan bin assignment (PLAZA 5.0)

Identifier: 12.4.8.3.3
Parent bin: Chromatin organisation > nucleosome remodeling > other chromatin remodeling activities > Rad5/16-like group

Genes assigned to this bin (2):
- PGR004G0211
- PGR044G2239
